Organism: Candidatus Ornithobacterium hominis. Proteins placed by automatic annotation (unreviewed entries).

Sub-pathway: L-serine from 3-phospho-D-glycerate
Step 2 of 3: phosphoserine transaminase (EC 2.6.1.52). Genes: serC (SAMEA104719789_01638, A0A383U3R4)
  O-phospho-L-serine + 2-oxoglutarate = 3-phosphooxypyruvate + L-glutamate [RHEA:14329]
  4-(phosphooxy)-L-threonine + 2-oxoglutarate = (R)-3-hydroxy-2-oxo-4-phosphooxybutanoate + L-glutamate [RHEA:16573]

Pathway: L-serine biosynthesis (amino-acid biosynthesis) in Candidatus Ornithobacterium hominis.
